EMBL GEMs Pedobacter rhizosphaerae DSM 18610, a genome-scale metabolic model of Pedobacter rhizosphaerae DSM 18610: subsystems with one or two reactions
The model file names no subsystems; reactions are grouped by the subsystem or pathway that their identifiers have in BiGG, VMH, KEGG or MetaCyc, so a group may be only a fragment of its pathway.

- 4-Aminobutanal + H2O + NADP+ -> 4-Aminobutanoate + 2 H+ + NADPH in the cytosol. 4-Aminobutyraldehyde:NAD+ oxidoreductase (EC 1.2.1.3), encoded by WP_090881109.1.
Subsystem: Urea cycle and metabolism of amino groups

- (S)-2-Acetolactate + H+ -> CO2 + R Acetoin in the cytosol. Acetolactate decarboxylase (EC 4.1.1.5), no gene assigned.
Subsystem: Carbohydrate Metabolism

- Crotonoyl-CoA + H+ + NADH -> Butanoyl-CoA + NAD+ in the cytosol. Acyl-CoA dehydrogenase (butanoyl-CoA) (EC 1.3.99.2), encoded by WP_090881769.1 or WP_090884133.1 or WP_090888206.1.
- H+ + Trans-Hex-2-enoyl-CoA + NADH -> Hexanoyl-CoA (n-C6:0CoA) + NAD+ in the cytosol. Acyl-CoA dehydrogenase (hexanoyl-CoA) (EC 1.3.1.44), encoded by WP_090884133.1 or WP_090888206.1.
Subsystem: Fatty Acid Degradation

- Acetyl phosphate + H2O -> Acetate + H+ + Phosphate in the cytosol. Acylphosphatase (2) (EC 3.6.1.7), encoded by WP_090887897.1.
Subsystem: Pyruvate Met

- DAMP + DATP <-> 2 DADP in the cytosol. Adenylate kinase (d form), encoded by WP_090883563.1.
- ATP + H+ + Sulfate -> Adenosine 5'-phosphosulfate + Diphosphate in the cytosol. Sulfate adenylyltransferase (EC 2.7.7.4), encoded by WP_090882591.1 and WP_090882593.1.
Subsystem: Nucleotides

- 5-amino-1-(5-phospho-D-ribosyl)imidazole + CO2 <-> 5-amino-1-(5-phospho-D-ribosyl)imidazole-4-carboxylate + H+ in the cytosol. Phosphoribosylaminoimidazole carboxylase (EC 4.1.1.21), encoded by WP_090882250.1 and WP_090882252.1.
Subsystem: IMP Biosynthesis

- D-Glyceraldehyde + H+ + NADPH -> Glycerol + NADP+ in the cytosol. Alcohol dehydrogenase  glycerol  NADP (EC 1.1.1.72), encoded by WP_090880964.1.
- D-Glyceraldehyde + H2O + NAD+ -> (R)-Glycerate + 2 H+ + NADH in the cytosol. D-Glyceraldehyde dehydrogenase (EC 1.2.1.3), encoded by WP_090879845.1 or WP_090881109.1.
Subsystem: Glycerolipid metabolism

- Hydrogen peroxide + Methanol -> Formaldehyde + 2 H2O in the cytosol. Peroxidase (multiple substrates) (EC 1.11.1.7), encoded by WP_090886788.1.
- Formaldehyde + H2O + NAD+ -> Formate + 2 H+ + NADH in the cytosol. Aldehyde dehydrogenase  formaldehyde  NAD (EC 1.2.1.46), encoded by WP_090879845.1 or WP_090882430.1.
Subsystem: Redox Metabolism

- 199 H2O + Amylose (n=300 repeat units, alpha-1,4-glc) -> 100 D-Glucose + 100 Maltose in the extracellular space. Amylose hydrolysis by alpha-1,4-amylase, encoded by WP_090887267.1.
Subsystem: Starch metabolism

- Chorismate + Ammonium -> Anthranilate + H+ + H2O + Pyruvate in the cytosol. Anthranilate synthase 2 (EC 4.1.3.27), encoded by WP_090889633.1 and WP_090889636.1.
Subsystem: Phenylalanine, tyrosine and tryptophan biosynthesis

- Betaine aldehyde + H2O + NAD+ -> Glycine betaine + 2 H+ + NADH in the cytosol. Betaine-aldehyde dehydrogenase (EC 1.2.1.8), encoded by WP_090882804.1.
- Glycine + H+ + Lipoylprotein -> CO2 + S Aminomethyldihydrolipoylprotein in the cytosol. Glycine-cleavage complex (EC 1.4.4.2), no gene assigned.
Subsystem: Glycine, serine and threonine metabolism

- Choline + FAD -> Betaine aldehyde + FADH2 in the cytosol. Choline dehydrogenase  FAD dependent (EC 1.1.99.1), encoded by WP_090888977.1.
Subsystem: Other function

- ATP [cytosol] + H2O [cytosol] + Choline sulfate [periplasm] -> ADP [cytosol] + H+ [cytosol] + Phosphate [cytosol] + Choline sulfate [cytosol]. Choline sulfate ABC transporter, no gene assigned.
Subsystem: Transport, ABC system

- H2O + Choline sulfate -> Choline + H+ + Sulfate in the cytosol. CHOLINE-SULFATASE-RXN (EC 3.1.6.6), encoded by WP_090886071.1.
Subsystem: Alternate Carbon and Nitrogen source, Amines and Polyamines Metabolism

- 2 H2O + Cyanophycin (multi-Larginyl-poli [L--aspartic acid]) polimer (n+2) -> L-Arginine + L-Aspartate + Cyanophycin (multi-Larginyl-poli [L--aspartic acid]) polimer (n) in the cytosol. Cyanophycinase, encoded by WP_090886168.1.
- L-Arginine + L-Aspartate + 2 ATP + Cyanophycin (multi-Larginyl-poli [L--aspartic acid]) polimer (n) -> 2 ADP + 2 H+ + 2 Phosphate + Cyanophycin (multi-Larginyl-poli [L--aspartic acid]) polimer (n+2) in the cytosol. Cyanophycin sinthetase, encoded by WP_090886167.1.
Subsystem: cyanophycin metabolism

- 4 H+ [cytosol] + 0.5 O2 [cytosol] + Menaquinol 7 [cytosol] -> H2O [cytosol] + 4 H+ [extracellular space] + Menaquinone 7 [cytosol]. Menauinol oxidase  72 protons, no gene assigned.
- H+ + NADH + Menaquinone 7 -> NAD+ + Menaquinol 7 in the cytosol. NADH dehydrogenase  Menaquinone 7  no proton, encoded by WP_090880621.1.
Subsystem: Membrane bioenergetics

- ATP + Deoxyadenosine -> ADP + DAMP + H+ in the cytosol. Deoxyadenosine kinase (EC 2.7.1.76), encoded by WP_090882163.1.
Subsystem: Purine metabolism

- Dihydroneopterin -> Glycolaldehyde + 2 Amino 4 hydroxy 6 hydroxymethyl 7 8 dihydropteridine in the cytosol. Dihydroneopterin aldolase, encoded by WP_090885827.1.
- Chorismate + Ammonium -> 4-amino-4-deoxychorismate + H2O in the cytosol. PABB (EC 2.6.1.85), no gene assigned.
Subsystem: Folate biosynthesis

- (S)-Dihydroorotate + Menaquinone 6 <-> Orotate + Menaquinol 6 in the cytosol. DHORD3 (EC 1.3.3.1), encoded by WP_090880823.1.
Subsystem: UTP/CTP de novo Synthesis

- GTP + 3 H2O -> Formate + 2 H+ + Diphosphate + 2 5 Diamino 6 hydroxy 4 5 phosphoribosylamino pyrimidine in the cytosol. GTP cyclohydrolase II, encoded by WP_090888627.1.
- H+ + H2O + 2 5 Diamino 6 hydroxy 4 5 phosphoribosylamino pyrimidine -> 5-Amino-6-(5'-phosphoribosylamino)uracil + Ammonium in the cytosol. Diaminohydroxyphosphoribosylaminopyrimidine deaminase, encoded by WP_090885221.1.
Subsystem: Riboflavin metabolism

- H+ + NADH + 6,7-Dihydrobiopterin -> NAD+ + Tetrahydrobiopterin in the cytosol. 6,7-dihydropteridine reductase (EC 1.5.1.34), encoded by WP_090887137.1.
Subsystem: Tetrahydrobiopterin

- ATP + CoA + Hexadecanoate (n-C16:0) -> AMP + Palmitoyl-CoA (n-C16:0CoA) + Diphosphate in the cytosol. Fatty acid  CoA ligase  hexadecanoate (EC 6.2.1.3), encoded by WP_090881784.1.
Subsystem: Fatty acid activation

- 3 H+ + Malonyl-CoA + 2 NADPH + Octadecanoate (n-C18:0) -> CO2 + CoA + H2O + 2 NADP+ + Arachidic acid in the cytosol. FAS200, no gene assigned.
- H2O + Phosphatidyl 1D myo inositol -> 1,2-Diacyl-sn-glycerol (dihexadecanoyl, n-C16:0) + H+ + 1D-myo-Inositol 1-phosphate in the cytosol. PLCD, encoded by WP_090879792.1.
Subsystem: Fatty Acid Metabolism

- Formate + NAD+ -> CO2 + NADH in the cytosol. Formate dehydrogenase (EC 1.2.1.2), encoded by WP_090885581.1 and WP_090885736.1.
Subsystem: Methane metabolism

- 2 Flavodoxin semi oxidized + NADPH -> 2 Flavodoxin reduced + H+ + NADP+ in the cytosol. Flavodoxin reductase (NADPH), no gene assigned.
Subsystem: Iron uptake and metabolism

- H+ + NADP+ + 2 Reduced ferredoxin <-> NADPH + 2 Oxidized ferredoxin in the cytosol. Ferredoxin---NADP+ reductase (EC 1.18.1.2), no gene assigned.
Subsystem: Photosynthesis

- 5,6,7,8-Tetrahydrofolate + S Aminomethyldihydrolipoylprotein -> 5,10-Methylenetetrahydrofolate + Ammonium + Dihydrolipolprotein in the cytosol. Glycine cleavage complex (EC 2.1.2.10), encoded by WP_090888408.1 or (WP_090887940.1 and WP_090888408.1).
Subsystem: One carbon pool by folate

- 3 H2O + Beta-1,3/1,4-glucan (Barley, n=4, Glc beta1->3,4 Glc) -> 4 D-Glucose in the cytosol. Glucan hydrolysis by beta-1,4- and beta-1,3 glucosidase, encoded by WP_090880349.1 or WP_090881529.1.
- 5 H2O + Beta-1,3/1,4-glucan (Barley, n=6, Glc beta1->3,4 Glc) -> 6 D-Glucose in the cytosol. Glucan hydrolysis by beta-1,4- and beta-1,3 glucosidase, encoded by WP_090880349.1 or WP_090881529.1.
Subsystem: Glucan Metabolism

- Glycolate + O2 -> Glyoxylate + Hydrogen peroxide in the cytosol. Glycolate oxidase (EC 1.1.3.15), encoded by WP_090886934.1.
- Glyoxylate + H2O + NAD+ -> 2 H+ + NADH + Oxalate in the cytosol. Glyoxylate oxidase, encoded by WP_090879845.1 or WP_090881109.1.
Subsystem: Glyoxylate and dicarboxylate metabolism

- Glyoxylate + H+ + NADH -> Glycolate + NAD+ in the cytosol. Glycolate dehydrogenase (NAD) (EC 1.1.1.79), encoded by WP_090881483.1 or WP_090887134.1.
- Glyoxylate + H+ + NADPH -> Glycolate + NADP+ in the cytosol. Glycolate dehydrogenase (NADP) (EC 1.1.1.79), encoded by WP_090887134.1.
Subsystem: Glyoxylate Metabolism

- 1124 H2O + Glycogen (n=1500 repeat units) (glc alpha 1,4/6 glc) -> 750 D-Glucose + 375 Maltose in the extracellular space. Glycogen hydrolysis by samylases, encoded by WP_090887267.1.
Subsystem: Glycogen Metabolism

- 2 Reduced glutathione + Hydrogen peroxide -> Oxidized glutathione + 2 H2O in the cytosol. Glutathione peridoxase (EC 1.11.1.9), encoded by WP_090881043.1 or WP_090889298.1.
- ATP + 2 H2O + 5-Oxoproline -> ADP + L-Glutamate + H+ + Phosphate in the cytosol. 5-Oxoproline amidohydrolase (ATP-hydrolysing) (ir) (EC 3.5.2.9), no gene assigned.
Subsystem: Glutathione metabolism

- L-Alanine + Reduced glutathione -> Cys-Gly + 5 L Glutamyl L alanine in the cytosol. G glutamyltransferase (EC 2.3.2.2), encoded by WP_090881782.1.
Subsystem: Other Amino Acid Metabolism

- Acetyl-CoA + 20 H+ + 7 Malonyl-CoA + 14 NADPH -> 7 CO2 + 8 CoA + 6 H2O + Hexadecanoate (n-C16:0) + 14 NADP+ in the cytosol. B-ketoacyl synthetase (palmitate, n-C16:0) (EC 2.3.1.85), encoded by WP_090879658.1 and WP_090885009.1.
Subsystem: Fatty acid elongation

- H2O + Laminaribiose -> 2 D-Glucose in the cytosol. Laminaribiase, encoded by WP_090881529.1.
- 14 H2O + Laminarin (n=30 repeat units, beta -1,3 glc) -> 15 Laminaribiose in the extracellular space. Laminarinase (extracellular), encoded by WP_090880349.1.
Subsystem: Laminarine Metabolism

- 2-C-methyl-D-erythritol 2,4-cyclodiphosphate + H+ -> 1-hydroxy-2-methyl-2-(E)-butenyl 4-diphosphate + H2O in the cytosol. 2C-methyl-D-erythritol 2,4 cyclodiphosphate dehydratase, no gene assigned.
Subsystem: Polyprenyl Metabolism

- D-Glucose 6-phosphate -> 1D-myo-Inositol 1-phosphate in the cytosol. Myo Inositol 1 phosphate synthase (EC 5.5.1.4), encoded by WP_090888740.1.
Subsystem: Inositol phosphate metabolism

- CoA + NAD+ + Propanal <-> H+ + NADH + Propanoyl-CoA in the cytosol. Methylmalonate-semialdehyde dehydrogenase (propanol) (EC 1.2.1.87), no gene assigned.
Subsystem: 1 2 Propanediol Catabolism

- H+ + Ammonia <-> Ammonium in the cytosol. Ammomnium proton dissociation, spontaneous (no gene).
Subsystem: Other

- ATP + H2O -> ADP + H+ + Phosphate in the cytosol. Nucleoside-triphosphatase (ATP) (EC 3.6.4.9), encoded by WP_090879639.1 or WP_090881916.1 or WP_090884907.1.
- ATP + H2O -> ADP + H+ + Phosphate in the cytosol. ATP maintenance requirement (EC 3.6.1.15, 3.6.1.3, 3.6.1.5), spontaneous (no gene).
Subsystem: Biomass and maintenance functions

- Nitrate + Reduced thioredoxin -> H2O + Nitrite + Oxidized thioredoxin in the cytosol. NTRARz, encoded by WP_090879839.1.
Subsystem: Nitrite metabolism

- H+ + Oxalate -> CO2 + Formate in the cytosol. Oxalate decarboxylase (EC 4.1.1.2), encoded by WP_090886901.1 or WP_090888566.1.
Subsystem: Photorespiration/Glyoxylate Degredation

- Phenylacetic acid [extracellular space] <-> Phenylacetic acid [periplasm]. Phenylacetic acid transport via outer membrane porin, encoded by WP_090889278.1.
Subsystem: Aromatic Acid Breakdown

- H+ + Pyruvate + Lipoamide -> CO2 + S-Acetyldihydrolipoamide in the cytosol. Pyruvate dehydrogenase (lipoamide) (EC 1.2.4.1), encoded by WP_090888756.1.
- CoA + S-Acetyldihydrolipoamide <-> Acetyl-CoA + Dihydrolipoamide in the cytosol. Pyruvate dehydrogenase (dihydrolipoamide) reversible (EC 2.3.1.12), no gene assigned.
Subsystem: Gluconeogenesis

- O2 + L-Phenylalanine + Tetrahydrobiopterin -> H2O + L-Tyrosine + 6,7-Dihydrobiopterin in the cytosol. L-Phenylalanine,tetrahydrobiopterin:oxygen oxidoreductase (4-hydroxylating) Phenylalanine, tyrosine and tryptophan biosynthesis EC:1.14.16.1, encoded by WP_090884022.1.
Subsystem: Homogentisate Pathway

- ATP + Bicarbonate + Propanoyl-CoA -> ADP + H+ + (S)-Methylmalonyl-CoA + Phosphate in the cytosol. Propionyl-CoA carboxylase (EC 6.4.1.3), encoded by WP_090884881.1 or (WP_090884881.1 and WP_090887425.1).
Subsystem: Propanoate metabolism

- ATP + Diphosphate -> ADP + Inorganic triphosphate in the cytosol. Polyphosphate kinase, encoded by WP_090882441.1 or WP_090882478.1.
- ATP + Phosphate -> ADP + Diphosphate in the cytosol. Polyphosphate kinase, encoded by WP_090882441.1 or WP_090882478.1.
Subsystem: Respiration

- O2 + Pyridoxine -> Hydrogen peroxide + Pyridoxal in the cytosol. Pyridoxine oxidase (EC 1.4.3.5), encoded by WP_090882243.1.
Subsystem: Vitamin B6 metabolism

- 2 Hydrogen peroxide + Pyridoxamine -> 2 H2O + Ammonium + 0.5 O2 + Pyridoxal in the cytosol. Pyridoxal oxidase (EC 1.4.3.5), encoded by WP_090882243.1.
Subsystem: Pyridoxine Metabolism

- H2O + Raffinose -> D-Fructose + Melibiose in the periplasm. Raffinose hydrolase (EC 3.2.1.26), no gene assigned.
Subsystem: Alternate Carbon source

- H+ [extracellular space] + Ribitol [extracellular space] -> H+ [cytosol] + Ribitol [cytosol]. Ribitol transport in via proton symporter, no gene assigned.
- NAD+ + Ribitol <-> H+ + NADH + D-Ribulose in the cytosol. Ribitol dehydrogenase (EC 1.1.1.56), encoded by WP_090883468.1.
Subsystem: Pentose and glucuronate interconversions

- H+ [extracellular space] + L-Rhamnose [extracellular space] -> H+ [cytosol] + L-Rhamnose [cytosol]. L-rhamnose transport via proton symport, encoded by WP_090884203.1.
Subsystem: Fructose and mannose metabolism

- 4 H+ + 3 NADPH + Sulfite -> 3 H2O + Hydrogen sulfide + 3 NADP+ in the cytosol. Sulfite reductase  NADPH2 (EC 1.8.1.2), encoded by WP_090884602.1.
Subsystem: Phosphate and sulfur

- DTDP-L-rhamnose + NADP+ <-> DTDP-4-dehydro-6-deoxy-L-mannose + H+ + NADPH in the cytosol. DTDP-4-dehydrorhamnose reductase (EC 1.1.1.133), encoded by WP_090890112.1.
Subsystem: Lipopolysaccharide biosynthesis

- Hydrogen peroxide + Reduced thioredoxin -> 2 H2O + Oxidized thioredoxin in the cytosol. Hydrogen peroxide reductase (thioredoxin) (EC 1.11.1.16), encoded by (WP_090882969.1 and WP_090883258.1) or (WP_090883258.1 and WP_090884053.1) or (WP_090883258.1 and WP_090884505.1) or (WP_090884045.1 and WP_090884505.1).
Subsystem: Cofactor and Prosthetic Group Metabolism

- H2O + Thiamin -> 4-Amino-5-hydroxymethyl-2-methylpyrimidine + 4-Methyl-5-(2-hydroxyethyl)-thiazole + H+ in the cytosol. Thiaminase (EC 3.5.99.2), encoded by WP_090888325.1.
Subsystem: Thiamine metabolism

- H+ + NADH + O2 + Toluene -> H2O + NAD+ + Benzyl alcohol in the cytosol. Toluene monooxygenase  pWW0 (EC 1.14.13, 1.14.13.), no gene assigned.
Subsystem: Aromatic Compounds Degradation, Toluene Pathway